One subsystem of EMBL GEMs Psychromonas hadalis ATCC BAA 638, a genome-scale metabolic model of Psychromonas hadalis ATCC BAA 638: 3 reactions and 1 gene.
The model file names no subsystems; reactions are grouped by the subsystem or pathway that their identifiers have in BiGG, VMH, KEGG or MetaCyc, so a group may be only a fragment of its pathway.

- H2O + Mannotetraose -> D-Mannose + Mannotriose (beta-1,4) in the cytosol. Mannase, encoded by WP_022940881.1.
- H2O + Mannotriose (beta-1,4) -> D-Mannose + Mannobiose (beta-1,4) in the cytosol. Mannase, encoded by WP_022940881.1.
- H2O + Mannobiose (beta-1,4) -> 2 D-Mannose in the cytosol. Mannase, encoded by WP_022940881.1.

Subsystem: Mannan Metabolism